Riboflavin/FAD biosynthesis in Alteromonas macleodii ATCC 27126

Genome GCF_000172635.2 (Gammaproteobacteria); 8 of 12 orthologous groups present.

- ribA, GTP cyclohydrolase II (COG0807; EC 3.5.4.25): MASE_RS00680 (WP_014947836.1, 204 aa), MASE_RS12390 (WP_014950089.1, 366 aa)
  GTP + 4 H2O = 2,5-diamino-6-hydroxy-4-(5-phosphoribosylamino)-pyrimidine + formate + 2 phosphate + 3 H(+)
- RibD1, Diaminohydroxyphosphoribosylaminopyrimidine deaminase (COG0117; EC 3.5.4.26): MASE_RS12400 (WP_014950091.1, 379 aa)
  2,5-diamino-6-hydroxy-4-(5-phosphoribosylamino)-pyrimidine + H2O + H(+) = 5-amino-6-(5-phospho-D-ribosylamino)uracil + NH4(+)
- RibD2, 5-amino-6-(5-phosphoribosylamino)uracil reductase (COG1985; EC 1.1.1.193): MASE_RS12400 (WP_014950091.1, 379 aa)
  5-amino-6-(5-phospho-D-ribitylamino)uracil + NADP(+) = 5-amino-6-(5-phospho-D-ribosylamino)uracil + NADPH + H(+)
- RibB, 3,4-dihydroxy-2-butanone 4-phosphate synthase (COG0108; EC 4.1.99.12): MASE_RS12390 (WP_014950089.1, 366 aa)
  D-ribulose 5-phosphate = (2S)-2-hydroxy-3-oxobutyl phosphate + formate + H(+)
- RibE, 6,7-dimethyl-8-ribityllumazine synthase (COG0054; EC 2.5.1.78): MASE_RS12385 (WP_014950088.1, 157 aa)
  (2S)-2-hydroxy-3-oxobutyl phosphate + 5-amino-6-(D-ribitylamino)uracil = 6,7-dimethyl-8-(1-D-ribityl)lumazine + phosphate + 2 H2O + H(+)
- RibC, Riboflavin synthase (COG0307; EC 2.5.1.9): MASE_RS12395 (WP_014950090.1, 220 aa)
  2 6,7-dimethyl-8-(1-D-ribityl)lumazine + H(+) = 5-amino-6-(D-ribitylamino)uracil + riboflavin
- RibF1, FAD synthase (COG0196; EC 2.7.7.2): MASE_RS12615 (WP_014950132.1, 306 aa)
  FMN + ATP + H(+) = FAD + diphosphate
- RibL, FAD synthase (COG0615; EC 2.7.7.2): MASE_RS04770 (WP_014948625.1, 151 aa)
  FMN + ATP + H(+) = FAD + diphosphate
Not found in this genome: gch3 (COG2429), ArfB (COG1402), RibCA (COG1731), RifK (COG1339)
